A KEGG organism pathway
Organism: Virgibacillus necropolis (Prokaryotes > Bacteria > Bacilli > Virgibacillus)
Genes are placed on KEGG's reference pathway by orthology. The organism may not use every step.

## Genes
* CFK40_06550: aspartate racemase [K01779; EC 5.1.1.13]
* CFK40_14035: aspartate racemase [K01779; EC 5.1.1.13]

This pathway is Nonribosomal peptide structures - Virgibacillus necropolis.
KEGG pathway vne01054
Class: Metabolism > Metabolism of terpenoids and polyketides
